Clusters of the STRING functional association network
Organism: Shigella dysenteriae Sd197
Each line gives the genes, then the name.

SDY_1065, SDY_1066, SDY_1067, SDY_1068, SDY_1069, SDY_1078, SDY_1079, SDY_1080, SDY_1081, SDY_1082, SDY_1453, SDY_2757, SDY_2758, SDY_2759, SDY_2760, SDY_2761 -> Mixed, incl. Prophage tail fibre N-terminal, and Domain of unknown function DUF4376
SDY_1065, SDY_1066, SDY_1067, SDY_1068, SDY_1069, SDY_1080, SDY_1453 -> Mixed, incl. Bacteriophage T4, Gp38, tail fibre assembly, and Prophage tail fibre N-terminal
SDY_2757, SDY_2758, SDY_2759, SDY_2760, SDY_2761 -> Mixed, incl. Carboxypeptidase-like, regulatory domain superfamily, and Domain of unknown function DUF4376
SDY_0769, SDY_0770, SDY_0771, SDY_0772, SDY_0773, SDY_0774 -> Mixed, incl. Bacteriophage T4, Gp38, tail fibre assembly, and Carboxypeptidase-like, regulatory domain superfamily
yabP, insB-9, insA-9, SDY_0238, SDY_0239, SDY_0240, SDY_0241, SDY_0312, SDY_0313, SDY_0314, SDY_0315 -> Mixed, incl. Transposase, IS1
insB-9, insA-9, SDY_0238, SDY_0239, SDY_0240 -> Mixed, incl. Transposase, IS1
SDY_0346, SDY_0347, SDY_0348, SDY_0349, SDY_0350, SDY_0508, SDY_0509, SDY_0510, SDY_0816, ybhL, SDY_0818, SDY_0819, SDY_0820, SDY_1019, SDY_1020, SDY_1446, SDY_1447, SDY_1448, SDY_1449, SDY_1450, SDY_1645, SDY_1646, SDY_1795, SDY_1796, ydiA, ydiE, SDY_2228, SDY_2229, SDY_2589, SDY_2590, SDY_2700, SDY_2701, SDY_2702, SDY_2770, SDY_2771, SDY_2772, SDY_2773, SDY_2774, SDY_2775, SDY_3972, SDY_4228, SDY_4229, SDY_4271, insA-131, insB-126, SDY_4274, SDY_4275, SDY_4307, SDY_4308, yjbD, SDY_4571, SDY_4572, SDY_4573, SDY_4574, SDY_4583, SDY_4584, SDY_4585, SDY_4586 -> Mixed, incl. HTH-like domain, and Cell outer membrane
SDY_0508, SDY_0509, SDY_0510, SDY_0816, ybhL, SDY_0818, SDY_0819, SDY_0820, SDY_1019, SDY_1020, SDY_1446, SDY_1447, SDY_1448, SDY_1449, SDY_1450, SDY_1645, SDY_1646, SDY_1795, SDY_1796, ydiA, ydiE, SDY_2228, SDY_2229, SDY_2589, SDY_2590, SDY_2700, SDY_2701, SDY_2702, SDY_2770, SDY_2771, SDY_2772, SDY_2773, SDY_2774, SDY_2775, SDY_3972, SDY_4228, SDY_4229, SDY_4271, insA-131, insB-126, SDY_4274, SDY_4275, SDY_4307, SDY_4308, yjbD, SDY_4571, SDY_4572, SDY_4573, SDY_4574, SDY_4583, SDY_4584, SDY_4585, SDY_4586 -> Mixed, incl. HTH-like domain, and Cell outer membrane
SDY_0508, SDY_0509, SDY_0510, SDY_1019, SDY_1020, SDY_1446, SDY_1447, SDY_1448, SDY_1449, SDY_1450, SDY_1645, SDY_1646, SDY_1795, SDY_1796, ydiA, ydiE, SDY_2228, SDY_2229, SDY_2589, SDY_2590, SDY_2700, SDY_2701, SDY_2702, SDY_2770, SDY_2771, SDY_2772, SDY_2773, SDY_2774, SDY_2775, SDY_3972, SDY_4228, SDY_4229, SDY_4271, insA-131, insB-126, SDY_4274, SDY_4275, SDY_4307, SDY_4308, yjbD, SDY_4571, SDY_4572, SDY_4573, SDY_4574, SDY_4583, SDY_4584, SDY_4585, SDY_4586 -> Mixed, incl. HTH-like domain, and Cell outer membrane
SDY_0508, SDY_0509, SDY_0510, SDY_1019, SDY_1020, SDY_1446, SDY_1447, SDY_1448, SDY_1449, SDY_1450, SDY_1645, SDY_1646, SDY_1795, SDY_1796, ydiA, ydiE, SDY_2228, SDY_2229, SDY_2589, SDY_2590, SDY_2700, SDY_2701, SDY_2702, SDY_2770, SDY_2771, SDY_2772, SDY_2773, SDY_2774, SDY_2775, SDY_3972, SDY_4228, SDY_4229, SDY_4271, insA-131, insB-126, SDY_4274, SDY_4275, SDY_4307, SDY_4308, yjbD -> Mixed, incl. DDE transposase retroviral integrase sub-family, and Cell outer membrane
SDY_0508, SDY_0509, SDY_0510, SDY_1019, SDY_1020, SDY_1446, SDY_1447, SDY_1448, SDY_1449, SDY_1450, SDY_1645, SDY_1646, SDY_1795, SDY_1796, ydiA, ydiE, SDY_2228, SDY_2229, SDY_2589, SDY_2590, SDY_2700, SDY_2701, SDY_2702, SDY_2770, SDY_2771, SDY_2772, SDY_2773, SDY_2774, SDY_2775, SDY_3972, SDY_4228, SDY_4229, SDY_4307, SDY_4308, yjbD -> Mixed, incl. DDE transposase retroviral integrase sub-family, and Cell outer membrane
SDY_0508, SDY_0509, SDY_0510, SDY_1019, SDY_1020, SDY_1645, SDY_1646, SDY_1795, SDY_1796, ydiA, ydiE, SDY_2228, SDY_2229, SDY_2589, SDY_2590, SDY_2700, SDY_2701, SDY_2702, SDY_2770, SDY_2771, SDY_2772, SDY_2773, SDY_2774, SDY_2775, SDY_4228, SDY_4229 -> Mixed, incl. DDE transposase retroviral integrase sub-family, and Cell outer membrane
SDY_0508, SDY_0509, SDY_0510, SDY_1019, SDY_1020, SDY_1645, SDY_1646, SDY_2228, SDY_2229, SDY_2589, SDY_2590, SDY_2770, SDY_2771, SDY_2772, SDY_2773, SDY_2774, SDY_2775, SDY_4228, SDY_4229 -> Mixed, incl. DDE transposase retroviral integrase sub-family, and Cell outer membrane
SDY_0508, SDY_0509, SDY_0510, SDY_1645, SDY_1646, SDY_2228, SDY_2229, SDY_2589, SDY_2590, SDY_4228, SDY_4229 -> Mixed, incl. DDE transposase retroviral integrase sub-family, and DDE transposase retroviral integrase sub-family
SDY_0508, SDY_0509, SDY_0510, SDY_2589, SDY_2590 -> DDE transposase retroviral integrase sub-family, and Cell outer membrane
SDY_2770, SDY_2771, SDY_2772, SDY_2773, SDY_2774, SDY_2775 -> Mixed, incl. DDE transposase retroviral integrase sub-family, and Outer membrane
recJ, deaD, SDY_3582, SDY_3586, recQ -> DNA helicase, ATP-dependent, RecQ type, and DHHA1 domain
SDY_1446, SDY_1447, SDY_1448, SDY_1449, SDY_1450 -> Mixed, incl. Domain of unknown function DUF1737, and DDE transposase retroviral integrase sub-family
SDY_4271, insA-131, insB-126, SDY_4274, SDY_4275 -> Mixed, incl. Transposase, and DDE transposase retroviral integrase sub-family
SDY_0816, ybhL, SDY_0818, SDY_0819, SDY_0820 -> Mixed, incl. Bax inhibitor 1-related, and DDE transposase retroviral integrase sub-family
SDY_0346, SDY_0347, SDY_0348, SDY_0349, SDY_0350 -> Mixed, incl. Protein of unknown function DUF2773, and Transposase IS3/IS911family
SDY_0495, SDY_0496, SDY_0497, SDY_0498, insA-20, insB-18 -> Mixed, incl. Pertactin virulence factor family, and Autotransporter, pectate lyase C-like domain superfamily
yfaSR, SDY_0853, SDY_0854, SDY_0855, SDY_2421, SDY_2422 -> Mixed, incl. Regulation of peptidase activity, and Beta-lactamase/transpeptidase-like
SDY_2839, SDY_2840, SDY_2841, SDY_4305, SDY_4479, SDY_4480, SDY_4481, SDY_4482, insA-140, insB-135, SDY_4485 -> Mixed, incl. IS66 Orf2 like protein, and IS66 C-terminal element
SDY_4305, SDY_4479, SDY_4480, SDY_4481, SDY_4482 -> IS66 C-terminal element, and IS66 Orf2 like protein
SDY_0725, SDY_0726, SDY_0727, SDY_0728, SDY_0729, SDY_0730, SDY_0731, SDY_0732, SDY_0733, insA-29, insB-26, SDY_2115, SDY_2116, SDY_2117, SDY_2118, SDY_2119, SDY_2120, SDY_2121, insB-68 -> Mixed, incl. Anti-CBASS protein Acb1-like, and Uncharacterised conserved protein UCP029215
SDY_0725, SDY_0726, SDY_0727, SDY_0728, SDY_0729, SDY_0730, SDY_0731, SDY_0732, SDY_0733, insA-29, insB-26, SDY_2121 -> Mixed, incl. Anti-CBASS protein Acb1-like, and DDE transposase retroviral integrase sub-family
SDY_0725, SDY_0726, SDY_0731, SDY_0732, SDY_0733, SDY_2121 -> Mixed, incl. Anti-CBASS protein Acb1-like, and P-loop containing nucleoside triphosphate hydrolase
SDY_0727, SDY_0728, SDY_0729, SDY_0730, insA-29, insB-26 -> Mixed, incl. DDE transposase retroviral integrase sub-family, and Cell outer membrane
SDY_2116, SDY_2117, SDY_2118, SDY_2119, SDY_2120 -> Mixed, incl. Uncharacterised conserved protein UCP029215
SDY_0835, SDY_0836, SDY_0837, SDY_1757, SDY_1759, ydhO, SDY_2979, SDY_2980, SDY_2982, SDY_2983, SDY_2984, SDY_2985, SDY_2989, SDY_2990, SDY_2991, SDY_2992, insB-88, insA-92, SDY_2995 -> Mostly uncharacterized, incl. TPM domain, and NlpC/P60 family
SDY_2979, SDY_2980, SDY_2982, SDY_2983, SDY_2984, SDY_2985, SDY_2989, SDY_2990, SDY_2991, SDY_2992, insB-88, insA-92, SDY_2995 -> Mixed, incl. TPM domain, and Cell outer membrane
SDY_2979, SDY_2980, SDY_2982, SDY_2983, SDY_2984, SDY_2985 -> Mixed, incl. TPM domain, and Cell outer membrane
ymdB, ycaJ, ftsK, lrp, fldB, xerD -> Mixed, incl. Chromosome partition, and Macro domain-like
SDY_0835, SDY_0836, SDY_0837, SDY_1757, SDY_1759, ydhO -> Mixed, incl. NlpC/P60 family, and Six-bladed beta-propeller, TolB-like
dnaK, dnaJ, lon, clpX, clpP, yajD, tesA, ybbA, ybbO, ybbN, ybaR, htpG, ahpC, ahpF, grxA, yccD, cbpA, ychN, tpx, sodC, sodB, yegD, trxB, aat, clpA, yljA, grpE, trxC, clpB, ftsN, hslV, hslU, sodA, trxA, ibpB, ibpA, mopB, mopA -> Mixed, incl. Chaperone, and Antioxidant activity
dnaK, dnaJ, lon, clpX, clpP, ybaR, htpG, ahpC, ahpF, grxA, tpx, sodC, sodB, yegD, trxB, aat, clpA, yljA, grpE, trxC, clpB, ftsN, hslV, hslU, sodA, trxA, ibpB, ibpA, mopB, mopA -> Mixed, incl. Stress response, and Antioxidant activity
SDY_0242, SDY_0243, SDY_0244, SDY_4473, SDY_4474 -> Transposition, and Transposase, IS1
dnaK, dnaJ, lon, clpX, clpP, htpG, yegD, grpE, clpB, ftsN, hslV, hslU, ibpB, ibpA, mopB, mopA -> Stress response, and Protein folding chaperone
dnaK, dnaJ, lon, clpX, clpP, htpG, yegD, grpE, clpB, mopB, mopA -> Protein folding chaperone, and Response to heat
